# Stk3
Organism: Rattus norvegicus (translated from human by orthology)
Modification: phosphorylation

Substrates and sites (the sources may list a subunit or partner of the modifying enzyme):
1. Lats1: Thr1079 [KEA, PhosphoSite, REACH, SIGNOR, Sparser, dbPTM, phosphoELM; PMID 15688006, 18328708, 22389451, 29970086, 30038061]
2. Map1lc3b: Thr50 [PhosphoSite, Sparser; PMID 33577797]
3. Mob1a: Thr12 [PhosphoSite, SIGNOR, Sparser; PMID 21808241, 23431053, 30038061]; Thr12 [SIGNOR; PMID 21808241, 23431053]; Thr35 [PhosphoSite, SIGNOR, Sparser; PMID 21808241, 23431053, 30038061]; Thr35 [SIGNOR; PMID 21808241, 23431053]; Thr74 [PhosphoSite, RLIMS-P, SIGNOR, Sparser, dbPTM; PMID 18362890]; Thr74 [SIGNOR; PMID 18362890]
4. Mob1b: Thr35 [PhosphoSite, SIGNOR; PMID 21808241, 23431053]
5. NP+001100737: Thr999 [REACH, SIGNOR, Sparser; PMID 21808241, 21832154, 23431053, 26898830]
6. Pik3ca: Thr1061 [SIGNOR; PMID 38060450]
7. Prkca: Ser226 [PhosphoSite, REACH, SIGNOR, Sparser; PMID 26414765]
8. Rcc1: Ser11 [SIGNOR; PMID 19559616]
9. Sav1: Thr26 [HPRD, PhosphoSite]; Ser27 [PhosphoSite]; Ser36 [PhosphoSite]; Ser271 [PhosphoSite]
10. Stk24: Thr178 [KEA; PMID 17046825]
11. Stk3: Thr180 [PhosphoSite, SIGNOR; PMID 20231902]; Thr180 [HPRD, KEA, PhosphoSite, REACH, RLIMS-P, SIGNOR; PMID 12554736, 20231902, 22590567, 25607644, 29063833]
12. Yap1: Ser112 [HPRD, PhosphoSite, phosphoELM]; Ser127 [HPRD, PhosphoSite, phosphoELM]